Acetyl-CoA biosynthesis in Pseudomonas kribbensis

Class: Metabolic intermediate biosynthesis. Proteins placed by automatic annotation (unreviewed entries).

Sub-pathway: acetyl-CoA from acetate
Step 2 of 2: phosphate acetyltransferase (EC 2.3.1.8). Genes: DLD99_04790 (A0A345RKJ4)
  acetyl-CoA + phosphate = acetyl phosphate + CoA [RHEA:19521]
